Organism: Mus musculus (translated from human by orthology)
Evidence: text mining, prediction, high-throughput screens or automatic expansion of pathway diagrams; not curated as such by hand

Text-mined or predicted regulation:
Atf6 (Cyclic AMP-dependent transcription factor ATF-6 alpha) induces transcription of [this gene product] [ExTRI; PMID 22609432]
Transcription factors without a cited paper, each regulates transcription of [this gene product]: Ctcf, Tfap2c [HOCOMOCO, JASPAR, PAZAR, DoRothEA confidence C]; E2f4, Egr1, Esr1, Ets1, Fos, Foxa1, Gata3, Hnf4a, Mitf, Spi1 [PAZAR, DoRothEA confidence D]; Srf [ReMap, DoRothEA confidence D]; Stat1 [ARACNe-GTEx, PAZAR, DoRothEA confidence D]

Target: Pdia6
Identifier: Q3TML0